Organism: Paracidovorax avenae ATCC 19860. Proteins placed by automatic annotation (unreviewed entries).

Sub-pathway: spermidine from putrescine
Step 1 of 1: spermidine synthase (EC 2.5.1.16). Genes: speE (Acav_4718, F0QBY1)
  S-adenosyl 3-(methylsulfanyl)propylamine + putrescine = S-methyl-5'-thioadenosine + spermidine + H(+) [RHEA:12721]

Pathway: spermidine biosynthesis (amine and polyamine biosynthesis) in Paracidovorax avenae ATCC 19860.
